# RNA biosynthesis > RNA polymerase II-dependent transcription > RNA polymerase-II assembly and nuclear import > assembly factor (RPAP3)

Organism: Erigeron canadensis
Source: MapMan bin assignment (PLAZA 5.0)

Genes assigned to this bin (1):
- ECA233G1072

Identifier: 15.3.1.1
Parent bin: RNA biosynthesis > RNA polymerase II-dependent transcription > RNA polymerase-II assembly and nuclear import
